Organism: Thiolapillus brandeum. Proteins placed by automatic annotation (unreviewed entries).

Sub-pathway: 1-deoxy-D-xylulose 5-phosphate from D-glyceraldehyde 3-phosphate and pyruvate
Step 1 of 1: 1-deoxy-D-xylulose-5-phosphate synthase (EC 2.2.1.7). Genes: dxs (TBH_C0539, A0A7U6GH60)
  D-glyceraldehyde 3-phosphate + pyruvate + H(+) = 1-deoxy-D-xylulose 5-phosphate + CO2 [RHEA:12605]

Pathway: 1-deoxy-D-xylulose 5-phosphate biosynthesis (metabolic intermediate biosynthesis) in Thiolapillus brandeum.
